Pathway: Carbon fixation in photosynthetic organisms - Roseibium algicola
KEGG pathway lagg00710
Organism: Roseibium algicola (Prokaryotes > Bacteria > Alphaproteobacteria > Roseibium)
Derived from the reference map by orthology, which does not show that the pathway is active here.
Class: Metabolism > Energy metabolism

[CAM (Crassulacean acid metabolism), light (module M00169, complete in this genome)]
1) (S)-Malate <=> Pyruvate + CO2. (S)-Malate + NADP+ <=> Pyruvate + CO2 + NADPH + H+ (R00216, EC 1.1.1.40). Catalysed by malate dehydrogenase (oxaloacetate-decarboxylating)(NADP+): B0E33_06085, B0E33_12235.
2) Pyruvate => Phosphoenolpyruvate. ATP + Pyruvate + Orthophosphate <=> AMP + Phosphoenolpyruvate + Diphosphate (R00206, EC 2.7.9.1). Catalysed by pyruvate, orthophosphate dikinase: B0E33_23960.

[Reductive pentose phosphate cycle (Calvin cycle) (module M00165, partly present)]
1) CO2 + D-Ribulose 1,5-bisphosphate => 3-Phospho-D-glycerate. Reaction R00024. No gene is listed for this step.
2) 3-Phospho-D-glycerate => 3-Phospho-D-glyceroyl phosphate. ATP + 3-Phospho-D-glycerate <=> ADP + 3-Phospho-D-glyceroyl phosphate (R01512, EC 2.7.2.3). Catalysed by phosphoglycerate kinase: B0E33_16325.
3) 3-Phospho-D-glyceroyl phosphate => D-Glyceraldehyde 3-phosphate. D-Glyceraldehyde 3-phosphate + Orthophosphate + NAD+ <=> 3-Phospho-D-glyceroyl phosphate + NADH + H+ (R01061, EC 1.2.1.12). Catalysed by glyceraldehyde 3-phosphate dehydrogenase (phosphorylating): B0E33_07010, B0E33_16340, B0E33_19725.
4) D-Glyceraldehyde 3-phosphate <=> Glycerone phosphate (R01015, EC 5.3.1.1). Catalysed by triosephosphate isomerase (TIM): B0E33_26075.
5) D-Glyceraldehyde 3-phosphate + Glycerone phosphate => D-Fructose 1,6-bisphosphate. D-Fructose 1,6-bisphosphate <=> Glycerone phosphate + D-Glyceraldehyde 3-phosphate (R01068, EC 4.1.2.13). Catalysed by fructose-bisphosphate aldolase, class II: B0E33_16315, B0E33_29610.
6) D-Fructose 1,6-bisphosphate => D-Fructose 6-phosphate. D-Fructose 1,6-bisphosphate + H2O <=> D-Fructose 6-phosphate + Orthophosphate (R00762, EC 3.1.3.11). Catalysed by fructose-1,6-bisphosphatase I: B0E33_29605; fructose-1,6-bisphosphatase II / sedoheptulose-1,7-bisphosphatase: B0E33_27860.
7) D-Fructose 6-phosphate + D-Glyceraldehyde 3-phosphate <=> D-Erythrose 4-phosphate + D-Xylulose 5-phosphate (R01067, EC 2.2.1.1). Catalysed by transketolase: B0E33_16345, B0E33_29585.
8) D-Erythrose 4-phosphate + Glycerone phosphate => Sedoheptulose 1,7-bisphosphate. Sedoheptulose 1,7-bisphosphate <=> Glycerone phosphate + D-Erythrose 4-phosphate (R01829, EC 4.1.2.13). Catalysed by fructose-bisphosphate aldolase, class II: B0E33_16315, B0E33_29610.
9) From the product of step 7: D-Erythrose 4-phosphate + D-Fructose 6-phosphate => Sedoheptulose 7-phosphate + D-Glyceraldehyde 3-phosphate. Sedoheptulose 7-phosphate + D-Glyceraldehyde 3-phosphate <=> D-Erythrose 4-phosphate + D-Fructose 6-phosphate (R08575, EC 2.2.1.2). Catalysed by transaldolase: B0E33_08985, B0E33_15235.
10) From the product of step 8: Sedoheptulose 1,7-bisphosphate => Sedoheptulose 7-phosphate. Sedoheptulose 1,7-bisphosphate + H2O <=> Sedoheptulose 7-phosphate + Orthophosphate (R01845, EC 3.1.3.11, 3.1.3.37). Catalysed by fructose-1,6-bisphosphatase II / sedoheptulose-1,7-bisphosphatase: B0E33_27860.
11) Sedoheptulose 7-phosphate + D-Glyceraldehyde 3-phosphate <=> D-Ribose 5-phosphate + D-Xylulose 5-phosphate (R01641, EC 2.2.1.1). Catalysed by transketolase: B0E33_16345, B0E33_29585.
12) D-Ribose 5-phosphate => D-Ribulose 5-phosphate. Reaction R01056. No gene is listed for this step.
13) From the product of step 11: D-Xylulose 5-phosphate => D-Ribulose 5-phosphate. D-Ribulose 5-phosphate <=> D-Xylulose 5-phosphate (R01529, EC 5.1.3.1). Catalysed by ribulose-phosphate 3-epimerase: B0E33_23210.
14) D-Ribulose 5-phosphate => D-Ribulose 1,5-bisphosphate. Reaction R01523. No gene is listed for this step.

[Further reactions]
Oxaloacetate => (S)-Malate. (S)-Malate + NAD+ <=> Oxaloacetate + NADH + H+ (R00342, EC 1.1.1.37). Catalysed by malate dehydrogenase: B0E33_09070.
Oxaloacetate => Phosphoenolpyruvate. ATP + Oxaloacetate <=> ADP + Phosphoenolpyruvate + CO2 (R00341, EC 4.1.1.49). Catalysed by phosphoenolpyruvate carboxykinase (ATP): B0E33_08920.

[Other genes on the map]
B0E33_00995: ribose 5-phosphate isomerase

[Modules complete in this genome]
CAM (Crassulacean acid metabolism), light (M00169)
